coenzyme A biosynthesis I (prokaryotic)

Organism: Zea mays NC350
Source: MaizeGDB_E2P2_NC350 E2P2 pathway table (computationally predicted pathway/genome database)

Identifier: COA-PWY
Synonyms: CoA biosynthesis
Pathway class: Coenzyme A Biosynthesis
Linked pathways: (R)-4'-phosphopantothenate -> phosphopantothenate biosynthesis I; 3'-dephospho-CoA -> citrate lyase activation
Evidence in the reference record: experimental

Summary (from the reference record of this pathway):
General background: Coenzyme A (CoA) is a cofactor of ubiquitous occurrence in plants, bacteria and animals needed in a large number of enzymatic reactions central to intermediary metabolism, including the oxidation of fatty acids, carbohydrates, and amino acids. Coenzyme A is the common acyl carrier in prokaryotic and eukaryotic cells required for a multitude of reactions for both biosynthetic and degradative pathways amongst others forming derivatives that are key intermediates in energy metabolism [PMID 16415216]. The biosynthesis of CoA is of equal importance with regard to its recognition as a target for antibacterial drug discovery and to the association of human neurodegenerative disorder with mutations in pantothenate kinase [PMID 15893380]. About the pathway: The biosynthesis of CoA is carried out from pantothenate in five enzymatic steps. All of the enzymes involved have been recently identified in Arabidopsis thaliana and the metabolic sequence confirmed in vitro by combining the recombinant enzymes [PMID 12860978]. Pantothenate kinase, the enzyme catalyzing the first step, phosphorylates 4'-phosphopantothenate to 4'-phosphopantothenate followed by the addition of cysteine resulting in the formation of (R)-4'-phospho-N-pantothenoylcysteine (PPC). PPC is decarboxylated in the next reaction to 4'-phosphopantetheine and then in two successive reactions converted to CoA by the enzymatic action of 4'-phosphopantetheine adenylyltransferase and dephospho-CoA kinase [PMID 12860978] [PMID 12614618]. The reactions in the biosynthetic route towards CoA parallel the reaction sequence obtained in bacteria but differ regarding the functionality of the involved enzymes. In plants every step is catalyzed by single monofunctional enzymes, whereas in bacteria and mammals bifunctional enzymes are employed [PMID 16415216].

Steps:
1. (R)-4'-phosphopantothenate + L-cysteine + CTP => (R)-4'-phosphopantothenoyl-L-cysteine + diphosphate + CMP + H+ (EC 6.3.2.5; P-PANTOCYSLIG-RXN)
   enzyme: phosphopantothenate--cysteine ligase (CTP), encoded by Zm00036ab188300, Zm00036ab427220
2. H+ + (R)-4'-phosphopantothenoyl-L-cysteine => 4'-phosphopantetheine + CO2 (EC 4.1.1.36; P-PANTOCYSDECARB-RXN)
   enzyme: phosphopantothenoylcysteine decarboxylase, encoded by Zm00036ab005500, Zm00036ab123730, Zm00036ab385080
3. H+ + 4'-phosphopantetheine + ATP => 3'-dephospho-CoA + diphosphate (EC 2.7.7.3; PANTEPADENYLYLTRAN-RXN)
   enzyme: pantetheine-phosphate adenylyltransferase, encoded by Zm00036ab237120, Zm00036ab310780
4. 3'-dephospho-CoA + ATP => coenzyme A + ADP + H+ (EC 2.7.1.24; DEPHOSPHOCOAKIN-RXN)
   enzyme: dephospho-CoA kinase, encoded by Zm00036ab042270, Zm00036ab351610

Genes (9): Zm00036ab188300, Zm00036ab427220, Zm00036ab005500, Zm00036ab123730, Zm00036ab385080, Zm00036ab237120, Zm00036ab310780, Zm00036ab042270, Zm00036ab351610
